Organism: Hymenobacter qilianensis. Proteins placed by automatic annotation (unreviewed entries).

Sub-pathway: D-glycero-alpha-D-manno-heptose 7-phosphate and D-glycero-beta-D-manno-heptose 7-phosphate from sedoheptulose 7-phosphate
Step 1 of 1: D-sedoheptulose-7-phosphate isomerase (EC 5.3.1.28). Genes: lpcA (H9L05_04455, A0A7H0GXD9)
  2 D-sedoheptulose 7-phosphate = D-glycero-alpha-D-manno-heptose 7-phosphate + D-glycero-beta-D-manno-heptose 7-phosphate [RHEA:27489]

Pathway: D-glycero-D-manno-heptose 7-phosphate biosynthesis (carbohydrate biosynthesis) in Hymenobacter qilianensis.
